MapMan bin: Protein homeostasis > ubiquitin-proteasome system > ubiquitin-fold protein deconjugation > ubiquitin deconjugation > OTU deubiquitinase activities > deubiquitinase (OTU2)
Species: Trifolium pratense
Database: MapMan bin assignment (PLAZA 5.0)
Identifier: 19.2.3.1.2.2
Parent bin: Protein homeostasis > ubiquitin-proteasome system > ubiquitin-fold protein deconjugation > ubiquitin deconjugation > OTU deubiquitinase activities

Genes assigned to this bin (1):
- TPR.G1184
